Hopanoid biosynthesis in Bacillus pumilus SAFR-032

Class: Secondary metabolite biosynthesis. Proteins placed by automatic annotation (unreviewed entries).

Other members. Genes: BPUM_1858 (A8FE62)
